Regulon: Cagra.4395s0022 targets
Species: Capsella grandiflora
Database: PlantRegMap
Method: promoter scan with the factor's binding motif, no further support

Genes with the motif in their promoter (182):
Cagra.0001s0013 Cagra.0001s0014 Cagra.0007s0011 Cagra.0007s0043 Cagra.0013s0003 Cagra.0013s0004 Cagra.0050s0032 Cagra.0050s0071 Cagra.0056s0009 Cagra.0084s0083 Cagra.0096s0030 Cagra.0114s0002 Cagra.0114s0072 Cagra.0133s0025 Cagra.0167s0012 Cagra.0173s0001 Cagra.0216s0043 Cagra.0216s0044 Cagra.0228s0069 Cagra.0248s0059 Cagra.0248s0098 Cagra.0248s0099 Cagra.0248s0137 Cagra.0301s0090 Cagra.0301s0091
Cagra.0301s0092 Cagra.0342s0020 Cagra.0342s0058 Cagra.0389s0008 Cagra.0402s0003 Cagra.0402s0043 Cagra.0410s0015 Cagra.0418s0003 Cagra.0430s0011 Cagra.0430s0043 Cagra.0434s0063 Cagra.0434s0065 Cagra.0445s0002 Cagra.0534s0027 Cagra.0562s0040 Cagra.0562s0041 Cagra.0569s0034 Cagra.0578s0009 Cagra.0612s0064 Cagra.0645s0003 Cagra.0664s0015 Cagra.0666s0019 Cagra.0684s0024 Cagra.0805s0004 Cagra.0808s0016
Cagra.0824s0099 Cagra.0834s0041 Cagra.0836s0002 Cagra.0876s0037 Cagra.0891s0075 Cagra.0897s0017 Cagra.0897s0023 Cagra.0917s0073 Cagra.0926s0082 Cagra.0965s0003 Cagra.0993s0023 Cagra.0998s0027 Cagra.10303s0005 Cagra.1036s0072 Cagra.1062s0013 Cagra.10834s0003 Cagra.10846s0001 Cagra.1085s0052 Cagra.11298s0002 Cagra.11298s0003 Cagra.1136s0008 Cagra.1150s0023 Cagra.11588s0001 Cagra.1189s0033 Cagra.1189s0034
Cagra.12206s0001 Cagra.1226s0003 Cagra.1226s0031 Cagra.1317s0057 Cagra.1317s0058 Cagra.13424s0007 Cagra.1372s0022 Cagra.1372s0023 Cagra.1390s0013 Cagra.1390s0014 Cagra.14002s0008 Cagra.14044s0002 Cagra.14044s0003 Cagra.14923s0001 Cagra.1504s0030 Cagra.1508s0080 Cagra.1511s0005 Cagra.15722s0002 Cagra.1629s0028 Cagra.1629s0083 Cagra.1642s0039 Cagra.1671s0236 Cagra.1671s0253 Cagra.1671s0407 Cagra.1696s0003
Cagra.1725s0051 Cagra.1725s0052 Cagra.1757s0003 Cagra.1757s0011 Cagra.17899s0005 Cagra.18121s0008 Cagra.1822s0010 Cagra.1826s0001 Cagra.1838s0023 Cagra.1850s0036 Cagra.18800s0002 Cagra.19193s0001 Cagra.1934s0003 Cagra.1952s0032 Cagra.1961s0060 Cagra.1968s0016 Cagra.1968s0067 Cagra.2007s0050 Cagra.20250s0001 Cagra.2098s0013 Cagra.2098s0078 Cagra.2179s0034 Cagra.2179s0057 Cagra.2235s0005 Cagra.2238s0021
Cagra.2238s0022 Cagra.2281s0025 Cagra.2306s0009 Cagra.2337s0001 Cagra.23578s0001 Cagra.2420s0002 Cagra.2438s0022 Cagra.2515s0028 Cagra.2515s0055 Cagra.2636s0004 Cagra.2654s0008 Cagra.2692s0011 Cagra.2848s0047 Cagra.2849s0007 Cagra.2991s0005 Cagra.2991s0013 Cagra.2991s0014 Cagra.3356s0019 Cagra.3356s0041 Cagra.3359s0010 Cagra.3364s0005 Cagra.3373s0015 Cagra.3373s0029 Cagra.3392s0001 Cagra.3467s0001
Cagra.3467s0038 Cagra.3467s0050 Cagra.3501s0079 Cagra.3527s0058 Cagra.3641s0014 Cagra.3675s0008 Cagra.3696s0018 Cagra.3957s0018 Cagra.4006s0014 Cagra.4138s0043 Cagra.4247s0019 Cagra.4734s0007 Cagra.4894s0027 Cagra.5058s0010 Cagra.5180s0004 Cagra.5249s0012 Cagra.5341s0005 Cagra.5557s0006 Cagra.5864s0001 Cagra.5954s0011 Cagra.6011s0010 Cagra.6160s0039 Cagra.6207s0001 Cagra.6456s0007 Cagra.6594s0001
Cagra.7999s0002 Cagra.8005s0011 Cagra.8372s0011 Cagra.8967s0007 Cagra.9536s0007 Cagra.9536s0021 Cagra.9568s0008
